Organism: Curtobacterium flaccumfaciens. Proteins placed by automatic annotation (unreviewed entries).

Sub-pathway: FAD from FMN
Step 1 of 1: FAD synthase (EC 2.7.7.2); riboflavin kinase (EC 2.7.1.26). Genes: EDF64_104182 (A0A4R6DKM1)
  FMN + ATP + H(+) = FAD + diphosphate [RHEA:17237]
  riboflavin + ATP = FMN + ADP + H(+) [RHEA:14357]

Pathway: FAD biosynthesis (cofactor biosynthesis) in Curtobacterium flaccumfaciens.
